triacylglycerol degradation

Organism: Zea mays Il14H
Source: MaizeGDB_E2P2_Il14H E2P2 pathway table (computationally predicted pathway/genome database)

Identifier: LIPAS-PWY
Synonyms: triacylglyceride degradation; triacylglycerol hydrolysis; lipolysis
Pathway class: Fatty Acid and Lipid Degradation
Linked pathways: a 1-monoglyceride -> monoacylglycerol metabolism; a triglyceride -> diacylglycerol and triacylglycerol biosynthesis
Evidence in the reference record: computational

Summary (from the reference record of this pathway):
Triacylglycerol (TAG) degradation is critical to many plants for which lipids rather than carbohydrates are the major seed storage reserves. The breakdown of the seed storage lipid provides carbon skeletons and energy that can drive postgerminative plant growth before the plant root system and photosynthetic capacity are fully established. TAG degradation occurs in the seed oil body where TAG is deposited and stored. The liberated free fatty acids are transported to glyoxysomes where they are converted to acetyl-CoAs via the beta oxidation pathway (fatty acid β-oxidation II (peroxisome)). The acetyl-CoAs are eventually converted to carbohydrates via glyoxylate cycle (superpathway of glyoxylate cycle and fatty acid degradation). It is generally thought that the hydrolytic attack of TAG primarily occurs at the sn-1 or sn-3 positions but not the sn-2 position. Sn-2 monoacylglycerols are naturally racemized to sn-1 monoacylglycerols to be completely hydrolyzed by monoacylglycerol lipases (pg255 in). Despite the importance of the pathway for plants, there is still not much known about the plant enzymes and genes of the pathway, especially di- and mono-acylglycerol lipases. To date, only an Arabidopsis triacylglycerol lipase has been biochemically and genetically proven to play a role in the breakdown of seed storage TAG during seed germination.

Steps:
1. a triacyl-sn-glycerol + H2O => a 1,2-diacyl-sn-glycerol + a fatty acid + H+ (EC 3.1.1.34, 3.1.1.3; TRIACYLGLYCEROL-LIPASE-RXN)
   no enzyme is linked to this step in the database
2. a 1,2-diacyl-sn-glycerol + H2O => a 2-acylglycerol + a fatty acid + H+ (EC 3.1.1.116, 3.1.1.79, 3.1.1.34; RXN-1602)
   no enzyme is linked to this step in the database
3. a 2-acylglycerol + H2O => glycerol + a fatty acid + H+ (EC 3.1.1.23, 3.1.1.79; RXN-7952)
   enzyme: acylglycerol lipase, encoded by Zm00028ab028210, Zm00028ab055990, Zm00028ab085030, Zm00028ab111210, Zm00028ab122830, Zm00028ab134750, Zm00028ab158850, Zm00028ab203230, Zm00028ab222140, Zm00028ab269250, Zm00028ab273170, Zm00028ab292440, Zm00028ab320150, Zm00028ab335930, Zm00028ab365240

Genes (15): Zm00028ab028210, Zm00028ab055990, Zm00028ab085030, Zm00028ab111210, Zm00028ab122830, Zm00028ab134750, Zm00028ab158850, Zm00028ab203230, Zm00028ab222140, Zm00028ab269250, Zm00028ab273170, Zm00028ab292440, Zm00028ab320150, Zm00028ab335930, Zm00028ab365240
